Organism: Homo sapiens
Modification: phosphorylation
Evidence: text mining, prediction, high-throughput screens or automatic expansion of pathway diagrams; not curated as such by hand; the effect may be indirect

Proteins and sites reported downstream:
1. GRIN2A: Tyr1325 [REACH, Sparser; PMID 20448061]
2. SP1: Ser131 [REACH; PMID 19471608]

Upstream protein: TAT
Protein name: Tyrosine aminotransferase